Chaetoceros_gracilis_photo (zimmermann-kogadeeva-group/Practical_Metabolic_modelling): Triacylglycerol degradation (part 2 of 2)
Organism: Chaetoceros neogracilis
169 reactions and 8 genes.
The model file names no subsystems; reactions are grouped by the subsystem or pathway that their identifiers have in BiGG, VMH, KEGG or MetaCyc, so a group may be only a fragment of its pathway.

82. Triacylglycerol acylhydrolase (16:0/16:0/16:0) (TAGAH_PALM_PALM_PALM_c)
   Triacylglycerol (16:0/16:0/16:0) + H2O => 1,2-Diacyl-sn-glycerol (dihexadecanoyl, n-C16:0) + H+ + Hexadecanoate (C16:0)  (cytosol)
   Genes: g1141_t1 or g11501_t1 or g3447_t1 or g4442_t1 or g6104_t1 or g7053_t1

83. Diacylglycerol acylhydrolase (14:0/16:0) (DAGAH_MYRS_PALM_c)
   1,2-Diacyl-sn-glycerol(14:0/16:0) + H2O => 1-acylglycerol (14:0) + H+ + Hexadecanoate (C16:0)  (cytosol)
   Genes: g1141_t1 or g11501_t1 or g4442_t1 or g7053_t1 or g8210_t1

84. 1-acylglycerol acylhydrolase (14:0) (MAGAH140_c)
   H2O + 1-acylglycerol (14:0) => Glycerol + H+ + Tetradecanoate (C14:0)  (cytosol)
   Genes: g1141_t1 or g11501_t1 or g4552_t1

85. Diacylglycerol acylhydrolase (20:5(5Z,8Z,11Z,14Z,17Z)/14:0) (DAGAH_EPA_MYRS_c)
   1,2-Diacyl-sn-glycerol(20:5(5Z,8Z,11Z,14Z,17Z)/14:0) + H2O => H+ + 1-acylglycerol (20:5(5Z,8Z,11Z,14Z,17Z)) + Tetradecanoate (C14:0)  (cytosol)
   Genes: g1141_t1 or g11501_t1 or g4442_t1 or g7053_t1 or g8210_t1

86. Diacylglycerol acylhydrolase (18:2(9Z,12Z)/14:0) (DAGAH_LNA_MYRS_c)
   1,2-Diacyl-sn-glycerol(18:2(9Z,12Z)/14:0) + H2O => H+ + 1-acylglycerol (18:2(9Z,12Z)) + Tetradecanoate (C14:0)  (cytosol)
   Genes: g1141_t1 or g11501_t1 or g4442_t1 or g7053_t1 or g8210_t1

87. Diacylglycerol acylhydrolase (18:2(9Z,12Z)/16:1(9Z)) (DAGAH_LNA_HDE_c)
   1,2-Diacyl-sn-glycerol(18:2(9Z,12Z)/16:1(9Z)) + H2O => H+ + (9Z)-hexadecenoate + 1-acylglycerol (18:2(9Z,12Z))  (cytosol)
   Genes: g1141_t1 or g11501_t1 or g4442_t1 or g7053_t1 or g8210_t1

88. Diacylglycerol acylhydrolase (18:2(9Z,12Z)/18:0) (DAGAH_LNA_STC_c)
   1,2-Diacyl-sn-glycerol(18:2(9Z,12Z)/18:0) + H2O => H+ + 1-acylglycerol (18:2(9Z,12Z)) + Octadecanoate (C18:0)  (cytosol)
   Genes: g1141_t1 or g11501_t1 or g4442_t1 or g7053_t1 or g8210_t1

89. Diacylglycerol acylhydrolase (18:2(9Z,12Z)/18:1(9Z)) (DAGAH_LNA_OLE_c)
   1,2-Diacyl-sn-glycerol(18:2(9Z,12Z)/18:1(9Z)) + H2O => H+ + 1-acylglycerol (18:2(9Z,12Z)) + (9Z)-octadecenoic acid (C18:1)  (cytosol)
   Genes: g1141_t1 or g11501_t1 or g4442_t1 or g7053_t1 or g8210_t1

90. Diacylglycerol acylhydrolase (22:6(4Z,7Z,10Z,13Z,16Z,19Z)/14:0) (DAGAH_DHA_MYRS_c)
   1,2-Diacyl-sn-glycerol(22:6(4Z,7Z,10Z,13Z,16Z,19Z)/14:0) + H2O => H+ + 1-acylglycerol (22:6(4Z,7Z,10Z,13Z,16Z,19Z)) + Tetradecanoate (C14:0)  (cytosol)
   Genes: g1141_t1 or g11501_t1 or g4442_t1 or g7053_t1 or g8210_t1

91. Diacylglycerol acylhydrolase (18:1(9Z)/18:2(9Z,12Z)) (DAGAH_OLE_LNA_c)
   1,2-Diacyl-sn-glycerol(18:1(9Z)/18:2(9Z,12Z)) + H2O => H+ + (9Z,12Z)-octadecadienoate + 1-acylglycerol (18:1(9Z))  (cytosol)
   Genes: g1141_t1 or g11501_t1 or g4442_t1 or g7053_t1 or g8210_t1

92. Diacylglycerol acylhydrolase (18:2(9Z,12Z)/22:6(4Z,7Z,10Z,13Z,16Z,19Z)) (DAGAH_LNA_DHA_c)
   1,2-Diacyl-sn-glycerol(18:2(9Z,12Z)/22:6(4Z,7Z,10Z,13Z,16Z,19Z)) + H2O => (4Z,7Z,10Z,13Z,16Z,19Z)-docosahexaenoate + H+ + 1-acylglycerol (18:2(9Z,12Z))  (cytosol)
   Genes: g1141_t1 or g11501_t1 or g4442_t1 or g7053_t1 or g8210_t1

93. Diacylglycerol acylhydrolase (22:6(4Z,7Z,10Z,13Z,16Z,19Z)/18:2(9Z,12Z)) (DAGAH_DHA_LNA_c)
   1,2-Diacyl-sn-glycerol(22:6(4Z,7Z,10Z,13Z,16Z,19Z)/18:2(9Z,12Z)) + H2O => H+ + (9Z,12Z)-octadecadienoate + 1-acylglycerol (22:6(4Z,7Z,10Z,13Z,16Z,19Z))  (cytosol)
   Genes: g1141_t1 or g11501_t1 or g4442_t1 or g7053_t1 or g8210_t1

94. Diacylglycerol acylhydrolase (18:2(9Z,12Z)/18:3(6Z,9Z,12Z)) (DAGAH_LNA_GLNA_c)
   1,2-Diacyl-sn-glycerol(18:2(9Z,12Z)/18:3(6Z,9Z,12Z)) + H2O => H+ + (6Z,9Z,12Z)-octadecatrienoic acid + 1-acylglycerol (18:2(9Z,12Z))  (cytosol)
   Genes: g1141_t1 or g11501_t1 or g4442_t1 or g7053_t1 or g8210_t1

95. Diacylglycerol acylhydrolase (18:1(9Z)/18:3(6Z,9Z,12Z)) (DAGAH_OLE_GLNA_c)
   1,2-Diacyl-sn-glycerol(18:1(9Z)/18:3(6Z,9Z,12Z)) + H2O => H+ + (6Z,9Z,12Z)-octadecatrienoic acid + 1-acylglycerol (18:1(9Z))  (cytosol)
   Genes: g1141_t1 or g11501_t1 or g4442_t1 or g7053_t1 or g8210_t1

96. Diacylglycerol acylhydrolase (22:6(4Z,7Z,10Z,13Z,16Z,19Z)/18:3(6Z,9Z,12Z)) (DAGAH_DHA_GLNA_c)
   1,2-Diacyl-sn-glycerol(22:6(4Z,7Z,10Z,13Z,16Z,19Z)/18:3(6Z,9Z,12Z)) + H2O => H+ + (6Z,9Z,12Z)-octadecatrienoic acid + 1-acylglycerol (22:6(4Z,7Z,10Z,13Z,16Z,19Z))  (cytosol)
   Genes: g1141_t1 or g11501_t1 or g4442_t1 or g7053_t1 or g8210_t1

97. Diacylglycerol acylhydrolase (18:2(9Z,12Z)/18:3(9Z,12Z,15Z)) (DAGAH_LNA_ALNA_c)
   1,2-Diacyl-sn-glycerol(18:2(9Z,12Z)/18:3(9Z,12Z,15Z)) + H2O => H+ + (9Z,12Z,15Z)-octadecatrienoic acid + 1-acylglycerol (18:2(9Z,12Z))  (cytosol)
   Genes: g1141_t1 or g11501_t1 or g4442_t1 or g7053_t1 or g8210_t1

98. Diacylglycerol acylhydrolase (18:1(9Z)/18:3(9Z,12Z,15Z)) (DAGAH_OLE_ALNA_c)
   1,2-Diacyl-sn-glycerol(18:1(9Z)/18:3(9Z,12Z,15Z)) + H2O => H+ + (9Z,12Z,15Z)-octadecatrienoic acid + 1-acylglycerol (18:1(9Z))  (cytosol)
   Genes: g1141_t1 or g11501_t1 or g4442_t1 or g7053_t1 or g8210_t1

99. Diacylglycerol acylhydrolase (22:6(4Z,7Z,10Z,13Z,16Z,19Z)/18:3(9Z,12Z,15Z)) (DAGAH_DHA_ALNA_c)
   1,2-Diacyl-sn-glycerol(22:6(4Z,7Z,10Z,13Z,16Z,19Z)/18:3(9Z,12Z,15Z)) + H2O => H+ + (9Z,12Z,15Z)-octadecatrienoic acid + 1-acylglycerol (22:6(4Z,7Z,10Z,13Z,16Z,19Z))  (cytosol)
   Genes: g1141_t1 or g11501_t1 or g4442_t1 or g7053_t1 or g8210_t1

100. Diacylglycerol acylhydrolase (18:2(9Z,12Z)/20:4(5Z,8Z,11Z,14Z)) (DAGAH_LNA_ARA_c)
   1,2-Diacyl-sn-glycerol(18:2(9Z,12Z)/20:4(5Z,8Z,11Z,14Z)) + H2O => (5Z,8Z,11Z,14Z)-eicosatetraenoic acid + H+ + 1-acylglycerol (18:2(9Z,12Z))  (cytosol)
   Genes: g1141_t1 or g11501_t1 or g4442_t1 or g7053_t1 or g8210_t1

101. Diacylglycerol acylhydrolase (18:1(9Z)/20:4(5Z,8Z,11Z,14Z)) (DAGAH_OLE_ARA_c)
   1,2-Diacyl-sn-glycerol(18:1(9Z)/20:4(5Z,8Z,11Z,14Z)) + H2O => (5Z,8Z,11Z,14Z)-eicosatetraenoic acid + H+ + 1-acylglycerol (18:1(9Z))  (cytosol)
   Genes: g1141_t1 or g11501_t1 or g4442_t1 or g7053_t1 or g8210_t1

102. Diacylglycerol acylhydrolase (22:6(4Z,7Z,10Z,13Z,16Z,19Z)/20:4(5Z,8Z,11Z,14Z)) (DAGAH_DHA_ARA_c)
   1,2-Diacyl-sn-glycerol(22:6(4Z,7Z,10Z,13Z,16Z,19Z)/20:4(5Z,8Z,11Z,14Z)) + H2O => (5Z,8Z,11Z,14Z)-eicosatetraenoic acid + H+ + 1-acylglycerol (22:6(4Z,7Z,10Z,13Z,16Z,19Z))  (cytosol)
   Genes: g1141_t1 or g11501_t1 or g4442_t1 or g7053_t1 or g8210_t1

103. Diacylglycerol acylhydrolase (18:0/16:1(9Z)) (DAGAH_STC_HDE_c)
   1,2-Diacyl-sn-glycerol(18:0/16:1(9Z)) + H2O => H+ + (9Z)-hexadecenoate + 1-monoacylglycerol (18:0)  (cytosol)
   Genes: g1141_t1 or g11501_t1 or g4442_t1 or g7053_t1 or g8210_t1

104. Diacylglycerol acylhydrolase (18:1(9Z)/14:0) (DAGAH_OLE_MYRS_c)
   1,2-Diacyl-sn-glycerol(18:1(9Z)/14:0) + H2O => H+ + 1-acylglycerol (18:1(9Z)) + Tetradecanoate (C14:0)  (cytosol)
   Genes: g1141_t1 or g11501_t1 or g4442_t1 or g7053_t1 or g8210_t1

105. Triacylglycerol acylhydrolase (14:0/16:1(9Z)/16:1(9Z)) (TAGAH_MYRS_HDE_HDE_c)
   Triacylglycerol (14:0/16:1(9Z)/16:1(9Z)) + H2O => 1,2-Diacyl-sn-glycerol(14:0/16:1(9Z)) + H+ + (9Z)-hexadecenoate  (cytosol)
   Genes: g1141_t1 or g11501_t1 or g3447_t1 or g4442_t1 or g6104_t1 or g7053_t1

106. Diacylglycerol acylhydrolase (14:0/16:1(9Z)) (DAGAH_MYRS_HDE_c)
   1,2-Diacyl-sn-glycerol(14:0/16:1(9Z)) + H2O => H+ + (9Z)-hexadecenoate + 1-acylglycerol (14:0)  (cytosol)
   Genes: g1141_t1 or g11501_t1 or g4442_t1 or g7053_t1 or g8210_t1

107. Triacylglycerol acylhydrolase (14:0/16:1(9Z)/16:0) (TAGAH_MYRS_HDE_PALM_c)
   Triacylglycerol (14:0/16:1(9Z)/16:0) + H2O => 1,2-Diacyl-sn-glycerol(14:0/16:1(9Z)) + H+ + Hexadecanoate (C16:0)  (cytosol)
   Genes: g1141_t1 or g11501_t1 or g3447_t1 or g4442_t1 or g6104_t1 or g7053_t1

108. Triacylglycerol acylhydrolase (16:1(9Z)/14:0/18:3(6Z,9Z,12Z)) (TAGAH_HDE_MYRS_GLNA_c)
   Triacylglycerol (16:1(9Z)/14:0/18:3(6Z,9Z,12Z)) + H2O => 1,2-Diacyl-sn-glycerol(16:1(9Z)/14:0) + H+ + (6Z,9Z,12Z)-octadecatrienoic acid  (cytosol)
   Genes: g1141_t1 or g11501_t1 or g3447_t1 or g4442_t1 or g6104_t1 or g7053_t1

109. Diacylglycerol acylhydrolase (16:1(9Z)/14:0) (DAGAH_HDE_MYRS_c)
   1,2-Diacyl-sn-glycerol(16:1(9Z)/14:0) + H2O => H+ + 1-acylglycerol (16:1(9Z)) + Tetradecanoate (C14:0)  (cytosol)
   Genes: g1141_t1 or g11501_t1 or g4442_t1 or g7053_t1 or g8210_t1

110. Triacylglycerol acylhydrolase (18:2(9Z,12Z)/20:5(5Z,8Z,11Z,14Z,17Z)/20:4(5Z,8Z,11Z,14Z)) (TAGAH_LNA_EPA_ARA_c)
   Triacylglycerol (18:2(9Z,12Z)/20:5(5Z,8Z,11Z,14Z,17Z)/20:4(5Z,8Z,11Z,14Z)) + H2O => 1,2-Diacyl-sn-glycerol(18:2(9Z,12Z)/20:5(5Z,8Z,11Z,14Z,17Z)) + (5Z,8Z,11Z,14Z)-eicosatetraenoic acid + H+  (cytosol)
   Genes: g1141_t1 or g11501_t1 or g3447_t1 or g4442_t1 or g6104_t1 or g7053_t1

111. Diacylglycerol acylhydrolase (18:2(9Z,12Z)/20:5(5Z,8Z,11Z,14Z,17Z)) (DAGAH_LNA_EPA_c)
   1,2-Diacyl-sn-glycerol(18:2(9Z,12Z)/20:5(5Z,8Z,11Z,14Z,17Z)) + H2O => H+ + 1-acylglycerol (18:2(9Z,12Z)) + (5Z,8Z,11Z,14Z,17Z)-eicosapentaenoic acid  (cytosol)
   Genes: g1141_t1 or g11501_t1 or g4442_t1 or g7053_t1 or g8210_t1

112. Triacylglycerol acylhydrolase (18:2(9Z,12Z)/20:5(5Z,8Z,11Z,14Z,17Z)/18:2(9Z,12Z)) (TAGAH_LNA_EPA_LNA_c)
   Triacylglycerol (18:2(9Z,12Z)/20:5(5Z,8Z,11Z,14Z,17Z)/18:2(9Z,12Z)) + H2O => 1,2-Diacyl-sn-glycerol(18:2(9Z,12Z)/20:5(5Z,8Z,11Z,14Z,17Z)) + H+ + (9Z,12Z)-octadecadienoate  (cytosol)
   Genes: g1141_t1 or g11501_t1 or g3447_t1 or g4442_t1 or g6104_t1 or g7053_t1

113. Triacylglycerol acylhydrolase (18:2(9Z,12Z)/20:5(5Z,8Z,11Z,14Z,17Z)/18:3(6Z,9Z,12Z)) (TAGAH_LNA_EPA_GLNA_c)
   Triacylglycerol (18:2(9Z,12Z)/20:5(5Z,8Z,11Z,14Z,17Z)/18:3(6Z,9Z,12Z)) + H2O => 1,2-Diacyl-sn-glycerol(18:2(9Z,12Z)/20:5(5Z,8Z,11Z,14Z,17Z)) + H+ + (6Z,9Z,12Z)-octadecatrienoic acid  (cytosol)
   Genes: g1141_t1 or g11501_t1 or g3447_t1 or g4442_t1 or g6104_t1 or g7053_t1

114. Triacylglycerol acylhydrolase (14:0/14:0/16:1(9Z)) (TAGAH_MYRS_MYRS_HDE_c)
   Triacylglycerol (14:0/14:0/16:1(9Z)) + H2O => 1,2-Diacyl-sn-glycerol (ditetradecanoyl, n-C14:0) + H+ + (9Z)-hexadecenoate  (cytosol)
   Genes: g1141_t1 or g11501_t1 or g3447_t1 or g4442_t1 or g6104_t1 or g7053_t1

115. Diacylglycerol acylhydrolase (14:0/14:0) (DAGAH_MYRS_MYRS_c)
   1,2-Diacyl-sn-glycerol (ditetradecanoyl, n-C14:0) + H2O => H+ + 1-acylglycerol (14:0) + Tetradecanoate (C14:0)  (cytosol)
   Genes: g1141_t1 or g11501_t1 or g4442_t1 or g7053_t1 or g8210_t1

116. Triacylglycerol acylhydrolase (16:0/14:0/16:0) (TAGAH_PALM_MYRS_PALM_c)
   Triacylglycerol (16:0/14:0/16:0) + H2O => 1,2-Diacyl-sn-glycerol(16:0/14:0) + H+ + Hexadecanoate (C16:0)  (cytosol)
   Genes: g1141_t1 or g11501_t1 or g3447_t1 or g4442_t1 or g6104_t1 or g7053_t1

117. Diacylglycerol acylhydrolase (16:0/14:0) (DAGAH_PALM_MYRS_c)
   1,2-Diacyl-sn-glycerol(16:0/14:0) + H2O => H+ + 1-monoacylglycerol (16:0) + Tetradecanoate (C14:0)  (cytosol)
   Genes: g1141_t1 or g11501_t1 or g4442_t1 or g7053_t1 or g8210_t1

118. Triacylglycerol acylhydrolase (14:0/20:4(5Z,8Z,11Z,14Z)/16:1(9Z)) (TAGAH_MYRS_ARA_HDE_c)
   Triacylglycerol (14:0/20:4(5Z,8Z,11Z,14Z)/16:1(9Z)) + H2O => 1,2-Diacyl-sn-glycerol(14:0/20:4(5Z,8Z,11Z,14Z)) + H+ + (9Z)-hexadecenoate  (cytosol)
   Genes: g1141_t1 or g11501_t1 or g3447_t1 or g4442_t1 or g6104_t1 or g7053_t1

119. Diacylglycerol acylhydrolase (14:0/20:4(5Z,8Z,11Z,14Z)) (DAGAH_MYRS_ARA_c)
   1,2-Diacyl-sn-glycerol(14:0/20:4(5Z,8Z,11Z,14Z)) + H2O => (5Z,8Z,11Z,14Z)-eicosatetraenoic acid + H+ + 1-acylglycerol (14:0)  (cytosol)
   Genes: g1141_t1 or g11501_t1 or g4442_t1 or g7053_t1 or g8210_t1

120. Triacylglycerol acylhydrolase (16:0/20:4(5Z,8Z,11Z,14Z)/16:0) (TAGAH_PALM_ARA_PALM_c)
   Triacylglycerol (16:0/20:4(5Z,8Z,11Z,14Z)/16:0) + H2O => 1,2-Diacyl-sn-glycerol(16:0/20:4(5Z,8Z,11Z,14Z)) + H+ + Hexadecanoate (C16:0)  (cytosol)
   Genes: g1141_t1 or g11501_t1 or g3447_t1 or g4442_t1 or g6104_t1 or g7053_t1

121. Diacylglycerol acylhydrolase (16:0/20:4(5Z,8Z,11Z,14Z)) (DAGAH_PALM_ARA_c)
   1,2-Diacyl-sn-glycerol(16:0/20:4(5Z,8Z,11Z,14Z)) + H2O => (5Z,8Z,11Z,14Z)-eicosatetraenoic acid + H+ + 1-monoacylglycerol (16:0)  (cytosol)
   Genes: g1141_t1 or g11501_t1 or g4442_t1 or g7053_t1 or g8210_t1

122. Triacylglycerol acylhydrolase (16:1(9Z)/14:0/18:2(9Z,12Z)) (TAGAH_HDE_MYRS_LNA_c)
   Triacylglycerol (16:1(9Z)/14:0/18:2(9Z,12Z)) + H2O => 1,2-Diacyl-sn-glycerol(16:1(9Z)/14:0) + H+ + (9Z,12Z)-octadecadienoate  (cytosol)
   Genes: g1141_t1 or g11501_t1 or g3447_t1 or g4442_t1 or g6104_t1 or g7053_t1

123. Triacylglycerol acylhydrolase (14:0/20:5(5Z,8Z,11Z,14Z,17Z)/18:3(6Z,9Z,12Z)) (TAGAH_MYRS_EPA_GLNA_c)
   Triacylglycerol (14:0/20:5(5Z,8Z,11Z,14Z,17Z)/18:3(6Z,9Z,12Z)) + H2O => 1,2-Diacyl-sn-glycerol(14:0/20:5(5Z,8Z,11Z,14Z,17Z)) + H+ + (6Z,9Z,12Z)-octadecatrienoic acid  (cytosol)
   Genes: g1141_t1 or g11501_t1 or g3447_t1 or g4442_t1 or g6104_t1 or g7053_t1

124. Diacylglycerol acylhydrolase (14:0/20:5(5Z,8Z,11Z,14Z,17Z)) (DAGAH_MYRS_EPA_c)
   1,2-Diacyl-sn-glycerol(14:0/20:5(5Z,8Z,11Z,14Z,17Z)) + H2O => H+ + 1-acylglycerol (14:0) + (5Z,8Z,11Z,14Z,17Z)-eicosapentaenoic acid  (cytosol)
   Genes: g1141_t1 or g11501_t1 or g4442_t1 or g7053_t1 or g8210_t1

125. Triacylglycerol acylhydrolase (16:0/16:1(9Z)/18:3(6Z,9Z,12Z)) (TAGAH_PALM_HDE_GLNA_c)
   Triacylglycerol (16:0/16:1(9Z)/18:3(6Z,9Z,12Z)) + H2O => 1,2-Diacyl-sn-glycerol(16:0/16:1(9Z)) + H+ + (6Z,9Z,12Z)-octadecatrienoic acid  (cytosol)
   Genes: g1141_t1 or g11501_t1 or g3447_t1 or g4442_t1 or g6104_t1 or g7053_t1

126. Diacylglycerol acylhydrolase (16:0/16:1(9Z)) (DAGAH_PALM_HDE_c)
   1,2-Diacyl-sn-glycerol(16:0/16:1(9Z)) + H2O => H+ + (9Z)-hexadecenoate + 1-monoacylglycerol (16:0)  (cytosol)
   Genes: g1141_t1 or g11501_t1 or g4442_t1 or g7053_t1 or g8210_t1

127. Triacylglycerol acylhydrolase (18:2(9Z,12Z)/16:0/16:1(9Z)) (TAGAH_LNA_PALM_HDE_c)
   Triacylglycerol (18:2(9Z,12Z)/16:0/16:1(9Z)) + H2O => 1,2-Diacyl-sn-glycerol(18:2(9Z,12Z)/16:0) + H+ + (9Z)-hexadecenoate  (cytosol)
   Genes: g1141_t1 or g11501_t1 or g3447_t1 or g4442_t1 or g6104_t1 or g7053_t1

128. Diacylglycerol acylhydrolase (18:2(9Z,12Z)/16:0) (DAGAH_LNA_PALM_c)
   1,2-Diacyl-sn-glycerol(18:2(9Z,12Z)/16:0) + H2O => H+ + Hexadecanoate (C16:0) + 1-acylglycerol (18:2(9Z,12Z))  (cytosol)
   Genes: g1141_t1 or g11501_t1 or g4442_t1 or g7053_t1 or g8210_t1

129. Triacylglycerol acylhydrolase (14:0/20:5(5Z,8Z,11Z,14Z,17Z)/22:6(4Z,7Z,10Z,13Z,16Z,19Z)) (TAGAH_MYRS_EPA_DHA_c)
   Triacylglycerol (14:0/20:5(5Z,8Z,11Z,14Z,17Z)/22:6(4Z,7Z,10Z,13Z,16Z,19Z)) + H2O => 1,2-Diacyl-sn-glycerol(14:0/20:5(5Z,8Z,11Z,14Z,17Z)) + (4Z,7Z,10Z,13Z,16Z,19Z)-docosahexaenoate + H+  (cytosol)
   Genes: g1141_t1 or g11501_t1 or g3447_t1 or g4442_t1 or g6104_t1 or g7053_t1

130. Triacylglycerol acylhydrolase (14:0/20:5(5Z,8Z,11Z,14Z,17Z)/18:2(9Z,12Z)) (TAGAH_MYRS_EPA_LNA_c)
   Triacylglycerol (14:0/20:5(5Z,8Z,11Z,14Z,17Z)/18:2(9Z,12Z)) + H2O => 1,2-Diacyl-sn-glycerol(14:0/20:5(5Z,8Z,11Z,14Z,17Z)) + H+ + (9Z,12Z)-octadecadienoate  (cytosol)
   Genes: g1141_t1 or g11501_t1 or g3447_t1 or g4442_t1 or g6104_t1 or g7053_t1

131. Triacylglycerol acylhydrolase (14:0/20:5(5Z,8Z,11Z,14Z,17Z)/20:4(5Z,8Z,11Z,14Z)) (TAGAH_MYRS_EPA_ARA_c)
   Triacylglycerol (14:0/20:5(5Z,8Z,11Z,14Z,17Z)/20:4(5Z,8Z,11Z,14Z)) + H2O => 1,2-Diacyl-sn-glycerol(14:0/20:5(5Z,8Z,11Z,14Z,17Z)) + (5Z,8Z,11Z,14Z)-eicosatetraenoic acid + H+  (cytosol)
   Genes: g1141_t1 or g11501_t1 or g3447_t1 or g4442_t1 or g6104_t1 or g7053_t1

132. Triacylglycerol acylhydrolase (14:0/20:5(5Z,8Z,11Z,14Z,17Z)/14:0) (TAGAH_MYRS_EPA_MYRS_c)
   Triacylglycerol (14:0/20:5(5Z,8Z,11Z,14Z,17Z)/14:0) + H2O => 1,2-Diacyl-sn-glycerol(14:0/20:5(5Z,8Z,11Z,14Z,17Z)) + H+ + Tetradecanoate (C14:0)  (cytosol)
   Genes: g1141_t1 or g11501_t1 or g3447_t1 or g4442_t1 or g6104_t1 or g7053_t1

133. Triacylglycerol acylhydrolase (16:0/20:5(5Z,8Z,11Z,14Z,17Z)/18:3(6Z,9Z,12Z)) (TAGAH_PALM_EPA_GLNA_c)
   Triacylglycerol (16:0/20:5(5Z,8Z,11Z,14Z,17Z)/18:3(6Z,9Z,12Z)) + H2O => 1,2-Diacyl-sn-glycerol(16:0/20:5(5Z,8Z,11Z,14Z,17Z)) + H+ + (6Z,9Z,12Z)-octadecatrienoic acid  (cytosol)
   Genes: g1141_t1 or g11501_t1 or g3447_t1 or g4442_t1 or g6104_t1 or g7053_t1

134. Diacylglycerol acylhydrolase (16:0/20:5(5Z,8Z,11Z,14Z,17Z)) (DAGAH_PALM_EPA_c)
   1,2-Diacyl-sn-glycerol(16:0/20:5(5Z,8Z,11Z,14Z,17Z)) + H2O => H+ + 1-monoacylglycerol (16:0) + (5Z,8Z,11Z,14Z,17Z)-eicosapentaenoic acid  (cytosol)
   Genes: g1141_t1 or g11501_t1 or g4442_t1 or g7053_t1 or g8210_t1

135. Triacylglycerol acylhydrolase (16:1(9Z)/14:0/16:0) (TAGAH_HDE_MYRS_PALM_c)
   Triacylglycerol (16:1(9Z)/14:0/16:0) + H2O => 1,2-Diacyl-sn-glycerol(16:1(9Z)/14:0) + H+ + Hexadecanoate (C16:0)  (cytosol)
   Genes: g1141_t1 or g11501_t1 or g3447_t1 or g4442_t1 or g6104_t1 or g7053_t1

136. Triacylglycerol acylhydrolase (16:0/20:5(5Z,8Z,11Z,14Z,17Z)/20:4(5Z,8Z,11Z,14Z)) (TAGAH_PALM_EPA_ARA_c)
   Triacylglycerol (16:0/20:5(5Z,8Z,11Z,14Z,17Z)/20:4(5Z,8Z,11Z,14Z)) + H2O => 1,2-Diacyl-sn-glycerol(16:0/20:5(5Z,8Z,11Z,14Z,17Z)) + (5Z,8Z,11Z,14Z)-eicosatetraenoic acid + H+  (cytosol)
   Genes: g1141_t1 or g11501_t1 or g3447_t1 or g4442_t1 or g6104_t1 or g7053_t1

137. Triacylglycerol acylhydrolase (16:0/20:5(5Z,8Z,11Z,14Z,17Z)/22:6(4Z,7Z,10Z,13Z,16Z,19Z)) (TAGAH_PALM_EPA_DHA_c)
   Triacylglycerol (16:0/20:5(5Z,8Z,11Z,14Z,17Z)/22:6(4Z,7Z,10Z,13Z,16Z,19Z)) + H2O => 1,2-Diacyl-sn-glycerol(16:0/20:5(5Z,8Z,11Z,14Z,17Z)) + (4Z,7Z,10Z,13Z,16Z,19Z)-docosahexaenoate + H+  (cytosol)
   Genes: g1141_t1 or g11501_t1 or g3447_t1 or g4442_t1 or g6104_t1 or g7053_t1

138. Triacylglycerol acylhydrolase (16:0/20:5(5Z,8Z,11Z,14Z,17Z)/18:2(9Z,12Z)) (TAGAH_PALM_EPA_LNA_c)
   Triacylglycerol (16:0/20:5(5Z,8Z,11Z,14Z,17Z)/18:2(9Z,12Z)) + H2O => 1,2-Diacyl-sn-glycerol(16:0/20:5(5Z,8Z,11Z,14Z,17Z)) + H+ + (9Z,12Z)-octadecadienoate  (cytosol)
   Genes: g1141_t1 or g11501_t1 or g3447_t1 or g4442_t1 or g6104_t1 or g7053_t1

139. Triacylglycerol acylhydrolase (14:0/20:5(5Z,8Z,11Z,14Z,17Z)/16:0) (TAGAH_MYRS_EPA_PALM_c)
   Triacylglycerol (14:0/20:5(5Z,8Z,11Z,14Z,17Z)/16:0) + H2O => 1,2-Diacyl-sn-glycerol(14:0/20:5(5Z,8Z,11Z,14Z,17Z)) + H+ + Hexadecanoate (C16:0)  (cytosol)
   Genes: g1141_t1 or g11501_t1 or g3447_t1 or g4442_t1 or g6104_t1 or g7053_t1

140. Diacylglycerol acylhydrolase (16:0/18:1(9Z)) (DAGAH_PALM_OLE_c)
   1,2-Diacyl-sn-glycerol (1-hexadecanoyl,2-(9Z)-octadecenoyl, 16:0/18:1(9Z)) + H2O => H+ + 1-monoacylglycerol (16:0) + (9Z)-octadecenoic acid (C18:1)  (cytosol)
   Genes: g1141_t1 or g11501_t1 or g4442_t1 or g7053_t1 or g8210_t1

141. Triacylglycerol acylhydrolase (14:0/20:5(5Z,8Z,11Z,14Z,17Z)/20:5(5Z,8Z,11Z,14Z,17Z)) (TAGAH_MYRS_EPA_EPA_c)
   Triacylglycerol (14:0/20:5(5Z,8Z,11Z,14Z,17Z)/20:5(5Z,8Z,11Z,14Z,17Z)) + H2O => 1,2-Diacyl-sn-glycerol(14:0/20:5(5Z,8Z,11Z,14Z,17Z)) + H+ + (5Z,8Z,11Z,14Z,17Z)-eicosapentaenoic acid  (cytosol)
   Genes: g1141_t1 or g11501_t1 or g3447_t1 or g4442_t1 or g6104_t1 or g7053_t1

142. Triacylglycerol acylhydrolase (16:0/16:1(9Z)/16:0) (TAGAH_PALM_HDE_PALM_c)
   Triacylglycerol (16:0/16:1(9Z)/16:0) + H2O => 1,2-Diacyl-sn-glycerol(16:0/16:1(9Z)) + H+ + Hexadecanoate (C16:0)  (cytosol)
   Genes: g1141_t1 or g11501_t1 or g3447_t1 or g4442_t1 or g6104_t1 or g7053_t1

143. Triacylglycerol acylhydrolase (16:1(9Z)/14:0/16:1(9Z)) (TAGAH_HDE_MYRS_HDE_c)
   Triacylglycerol (16:1(9Z)/14:0/16:1(9Z)) + H2O => 1,2-Diacyl-sn-glycerol(16:1(9Z)/14:0) + H+ + (9Z)-hexadecenoate  (cytosol)
   Genes: g1141_t1 or g11501_t1 or g3447_t1 or g4442_t1 or g6104_t1 or g7053_t1

144. Triacylglycerol acylhydrolase (14:0/20:5(5Z,8Z,11Z,14Z,17Z)/16:1(9Z)) (TAGAH_MYRS_EPA_HDE_c)
   Triacylglycerol (14:0/20:5(5Z,8Z,11Z,14Z,17Z)/16:1(9Z)) + H2O => 1,2-Diacyl-sn-glycerol(14:0/20:5(5Z,8Z,11Z,14Z,17Z)) + H+ + (9Z)-hexadecenoate  (cytosol)
   Genes: g1141_t1 or g11501_t1 or g3447_t1 or g4442_t1 or g6104_t1 or g7053_t1

145. Triacylglycerol acylhydrolase (16:0/20:5(5Z,8Z,11Z,14Z,17Z)/16:0) (TAGAH_PALM_EPA_PALM_c)
   Triacylglycerol (16:0/20:5(5Z,8Z,11Z,14Z,17Z)/16:0) + H2O => 1,2-Diacyl-sn-glycerol(16:0/20:5(5Z,8Z,11Z,14Z,17Z)) + H+ + Hexadecanoate (C16:0)  (cytosol)
   Genes: g1141_t1 or g11501_t1 or g3447_t1 or g4442_t1 or g6104_t1 or g7053_t1

146. Triacylglycerol acylhydrolase (16:0/16:1(9Z)/16:1(9Z)) (TAGAH_PALM_HDE_HDE_c)
   Triacylglycerol (16:0/16:1(9Z)/16:1(9Z)) + H2O => 1,2-Diacyl-sn-glycerol(16:0/16:1(9Z)) + H+ + (9Z)-hexadecenoate  (cytosol)
   Genes: g1141_t1 or g11501_t1 or g3447_t1 or g4442_t1 or g6104_t1 or g7053_t1

147. Triacylglycerol acylhydrolase (16:0/20:5(5Z,8Z,11Z,14Z,17Z)/20:5(5Z,8Z,11Z,14Z,17Z)) (TAGAH_PALM_EPA_EPA_c)
   Triacylglycerol (16:0/20:5(5Z,8Z,11Z,14Z,17Z)/20:5(5Z,8Z,11Z,14Z,17Z)) + H2O => 1,2-Diacyl-sn-glycerol(16:0/20:5(5Z,8Z,11Z,14Z,17Z)) + H+ + (5Z,8Z,11Z,14Z,17Z)-eicosapentaenoic acid  (cytosol)
   Genes: g1141_t1 or g11501_t1 or g3447_t1 or g4442_t1 or g6104_t1 or g7053_t1

148. Diacylglycerol acylhydrolase (14:0/18:0) (DAGAH_MYRS_STC_c)
   1,2-Diacyl-sn-glycerol(14:0/18:0) + H2O => H+ + 1-acylglycerol (14:0) + Octadecanoate (C18:0)  (cytosol)
   Genes: g1141_t1 or g11501_t1 or g4442_t1 or g7053_t1 or g8210_t1

149. Diacylglycerol acylhydrolase (14:0/18:1(9Z)) (DAGAH_MYRS_OLE_c)
   1,2-Diacyl-sn-glycerol(14:0/18:1(9Z)) + H2O => H+ + 1-acylglycerol (14:0) + (9Z)-octadecenoic acid (C18:1)  (cytosol)
   Genes: g1141_t1 or g11501_t1 or g4442_t1 or g7053_t1 or g8210_t1

150. Diacylglycerol acylhydrolase (14:0/22:6(4Z,7Z,10Z,13Z,16Z,19Z)) (DAGAH_MYRS_DHA_c)
   1,2-Diacyl-sn-glycerol(14:0/22:6(4Z,7Z,10Z,13Z,16Z,19Z)) + H2O => (4Z,7Z,10Z,13Z,16Z,19Z)-docosahexaenoate + H+ + 1-acylglycerol (14:0)  (cytosol)
   Genes: g1141_t1 or g11501_t1 or g4442_t1 or g7053_t1 or g8210_t1

151. Diacylglycerol acylhydrolase (16:0/18:0) (DAGAH_PALM_STC_c)
   1,2-Diacyl-sn-glycerol(16:0/18:0) + H2O => H+ + 1-monoacylglycerol (16:0) + Octadecanoate (C18:0)  (cytosol)
   Genes: g1141_t1 or g11501_t1 or g4442_t1 or g7053_t1 or g8210_t1

152. Diacylglycerol acylhydrolase (14:0/18:2(9Z,12Z)) (DAGAH_MYRS_LNA_c)
   1,2-Diacyl-sn-glycerol(14:0/18:2(9Z,12Z)) + H2O => H+ + (9Z,12Z)-octadecadienoate + 1-acylglycerol (14:0)  (cytosol)
   Genes: g1141_t1 or g11501_t1 or g4442_t1 or g7053_t1 or g8210_t1

153. Diacylglycerol acylhydrolase (14:0/18:3(6Z,9Z,12Z)) (DAGAH_MYRS_GLNA_c)
   1,2-Diacyl-sn-glycerol(14:0/18:3(6Z,9Z,12Z)) + H2O => H+ + (6Z,9Z,12Z)-octadecatrienoic acid + 1-acylglycerol (14:0)  (cytosol)
   Genes: g1141_t1 or g11501_t1 or g4442_t1 or g7053_t1 or g8210_t1

154. Diacylglycerol acylhydrolase (16:0/18:3(6Z,9Z,12Z)) (DAGAH_PALM_GLNA_c)
   1,2-Diacyl-sn-glycerol(16:0/18:3(6Z,9Z,12Z)) + H2O => H+ + (6Z,9Z,12Z)-octadecatrienoic acid + 1-monoacylglycerol (16:0)  (cytosol)
   Genes: g1141_t1 or g11501_t1 or g4442_t1 or g7053_t1 or g8210_t1

155. Diacylglycerol acylhydrolase (16:0/18:2(9Z,12Z)) (DAGAH_PALM_LNA_c)
   1,2-Diacyl-sn-glycerol(16:0/18:2(9Z,12Z)) + H2O => H+ + (9Z,12Z)-octadecadienoate + 1-monoacylglycerol (16:0)  (cytosol)
   Genes: g1141_t1 or g11501_t1 or g4442_t1 or g7053_t1 or g8210_t1

156. Diacylglycerol acylhydrolase (16:0/22:6(4Z,7Z,10Z,13Z,16Z,19Z)) (DAGAH_PALM_DHA_c)
   1,2-Diacyl-sn-glycerol(16:0/22:6(4Z,7Z,10Z,13Z,16Z,19Z)) + H2O => (4Z,7Z,10Z,13Z,16Z,19Z)-docosahexaenoate + H+ + 1-monoacylglycerol (16:0)  (cytosol)
   Genes: g1141_t1 or g11501_t1 or g4442_t1 or g7053_t1 or g8210_t1

157. Diacylglycerol acylhydrolase (18:0/18:2(9Z,12Z)) (DAGAH_STC_LNA_c)
   1,2-Diacyl-sn-glycerol(18:0/18:2(9Z,12Z)) + H2O => H+ + (9Z,12Z)-octadecadienoate + 1-monoacylglycerol (18:0)  (cytosol)
   Genes: g1141_t1 or g11501_t1 or g4442_t1 or g7053_t1 or g8210_t1

158. Diacylglycerol acylhydrolase (18:0/18:3(6Z,9Z,12Z)) (DAGAH_STC_GLNA_c)
   1,2-Diacyl-sn-glycerol(18:0/18:3(6Z,9Z,12Z)) + H2O => H+ + (6Z,9Z,12Z)-octadecatrienoic acid + 1-monoacylglycerol (18:0)  (cytosol)
   Genes: g1141_t1 or g11501_t1 or g4442_t1 or g7053_t1 or g8210_t1

159. Diacylglycerol acylhydrolase (14:0/18:3(9Z,12Z,15Z)) (DAGAH_MYRS_ALNA_c)
   1,2-Diacyl-sn-glycerol(14:0/18:3(9Z,12Z,15Z)) + H2O => H+ + (9Z,12Z,15Z)-octadecatrienoic acid + 1-acylglycerol (14:0)  (cytosol)
   Genes: g1141_t1 or g11501_t1 or g4442_t1 or g7053_t1 or g8210_t1

160. Diacylglycerol acylhydrolase (16:0/18:3(9Z,12Z,15Z)) (DAGAH_PALM_ALNA_c)
   1,2-Diacyl-sn-glycerol(16:0/18:3(9Z,12Z,15Z)) + H2O => H+ + (9Z,12Z,15Z)-octadecatrienoic acid + 1-monoacylglycerol (16:0)  (cytosol)
   Genes: g1141_t1 or g11501_t1 or g4442_t1 or g7053_t1 or g8210_t1

161. Diacylglycerol acylhydrolase (18:0/18:3(9Z,12Z,15Z)) (DAGAH_STC_ALNA_c)
   1,2-Diacyl-sn-glycerol(18:0/18:3(9Z,12Z,15Z)) + H2O => H+ + (9Z,12Z,15Z)-octadecatrienoic acid + 1-monoacylglycerol (18:0)  (cytosol)
   Genes: g1141_t1 or g11501_t1 or g4442_t1 or g7053_t1 or g8210_t1

162. Diacylglycerol acylhydrolase (18:0/20:4(5Z,8Z,11Z,14Z)) (DAGAH_STC_ARA_c)
   1,2-Diacyl-sn-glycerol(18:0/20:4(5Z,8Z,11Z,14Z)) + H2O => (5Z,8Z,11Z,14Z)-eicosatetraenoic acid + H+ + 1-monoacylglycerol (18:0)  (cytosol)
   Genes: g1141_t1 or g11501_t1 or g4442_t1 or g7053_t1 or g8210_t1

163. Diacylglycerol acylhydrolase (18:0/14:0) (DAGAH_STC_MYRS_c)
   1,2-Diacyl-sn-glycerol(18:0/14:0) + H2O => H+ + 1-monoacylglycerol (18:0) + Tetradecanoate (C14:0)  (cytosol)
   Genes: g1141_t1 or g11501_t1 or g4442_t1 or g7053_t1 or g8210_t1

164. Diacylglycerol acylhydrolase (18:0/16:0) (DAGAH_STC_PALM_c)
   1,2-Diacyl-sn-glycerol(18:0/16:0) + H2O => H+ + Hexadecanoate (C16:0) + 1-monoacylglycerol (18:0)  (cytosol)
   Genes: g1141_t1 or g11501_t1 or g4442_t1 or g7053_t1 or g8210_t1

165. Diacylglycerol acylhydrolase (18:0/18:0) (DAGAH_STC_STC_c)
   1,2-Diacyl-sn-glycerol (dioctadecanoyl, n-C18:0) + H2O => H+ + 1-monoacylglycerol (18:0) + Octadecanoate (C18:0)  (cytosol)
   Genes: g1141_t1 or g11501_t1 or g4442_t1 or g7053_t1 or g8210_t1

166. Diacylglycerol acylhydrolase (18:0/18:1(9Z)) (DAGAH_STC_OLE_c)
   1,2-Diacyl-sn-glycerol (1-octadecanoyl,2-(9Z)-octadecenoyl, 18:0/18:1(9Z)) + H2O => H+ + 1-monoacylglycerol (18:0) + (9Z)-octadecenoic acid (C18:1)  (cytosol)
   Genes: g1141_t1 or g11501_t1 or g4442_t1 or g7053_t1 or g8210_t1

167. Diacylglycerol acylhydrolase (18:0/20:5(5Z,8Z,11Z,14Z,17Z)) (DAGAH_STC_EPA_c)
   1,2-Diacyl-sn-glycerol(18:0/20:5(5Z,8Z,11Z,14Z,17Z)) + H2O => H+ + 1-monoacylglycerol (18:0) + (5Z,8Z,11Z,14Z,17Z)-eicosapentaenoic acid  (cytosol)
   Genes: g1141_t1 or g11501_t1 or g4442_t1 or g7053_t1 or g8210_t1

168. Diacylglycerol acylhydrolase (18:0/22:6(4Z,7Z,10Z,13Z,16Z,19Z)) (DAGAH_STC_DHA_c)
   1,2-Diacyl-sn-glycerol(18:0/22:6(4Z,7Z,10Z,13Z,16Z,19Z)) + H2O => (4Z,7Z,10Z,13Z,16Z,19Z)-docosahexaenoate + H+ + 1-monoacylglycerol (18:0)  (cytosol)
   Genes: g1141_t1 or g11501_t1 or g4442_t1 or g7053_t1 or g8210_t1

169. Triacylglycerol acylhydrolase (14:0/20:5(5Z,8Z,11Z,14Z,17Z)/16:4(6Z,9Z,12Z,15Z)) (TAGAH_MYRS_EPA_HDTTE_c)
   Triacylglycerol (14:0/20:5(5Z,8Z,11Z,14Z,17Z)/16:4(6Z,9Z,12Z,15Z)) + H2O => 1,2-Diacyl-sn-glycerol(14:0/20:5(5Z,8Z,11Z,14Z,17Z)) + H+ + (6Z,9Z,12Z,15Z)- hexadecatetraenoate (C16:4)  (cytosol)
   Genes: g1141_t1 or g11501_t1 or g3447_t1 or g4442_t1 or g6104_t1 or g7053_t1